N(7)-methylguanine-tRNA biosynthesis in Halalkalibacter okhensis

Class: tRNA modification. Proteins placed by automatic annotation (unreviewed entries).

Member: tRNA (guanine(46)-N(7))-methyltransferase (EC 2.1.1.33). Genes: trmB (LQ50_13665, A0A0B0IAR7)
  guanosine(46) in tRNA + S-adenosyl-L-methionine = N(7)-methylguanosine(46) in tRNA + S-adenosyl-L-homocysteine [RHEA:42708]
